AMP biosynthesis via salvage pathway in Dickeya poaceiphila

Class: Purine metabolism. Proteins placed by automatic annotation (unreviewed entries).

Sub-pathway: AMP from ADP
Step 1 of 1: adenylate kinase (EC 2.7.4.3). Genes: adk (Dpoa569_0002688, A0A5B8IAP7)
  AMP + ATP = 2 ADP [RHEA:12973]

Sub-pathway: AMP from adenine
Step 1 of 1: adenine phosphoribosyltransferase (EC 2.4.2.7). Genes: apt (Dpoa569_0002693, A0A5B8I9A5)
  AMP + diphosphate = 5-phospho-alpha-D-ribose 1-diphosphate + adenine [RHEA:16609]
